Organism: Candidatus Methylopumilus turicensis. Proteins placed by automatic annotation (unreviewed entries).

Member: apolipoprotein N-acyltransferase (EC 2.3.1.269). Genes: lnt (BN1209_1351, A0A0B7IZ50)
  N-terminal S-1,2-diacyl-sn-glyceryl-L-cysteinyl-[lipoprotein] + a glycerophospholipid = N-acyl-S-1,2-diacyl-sn-glyceryl-L-cysteinyl-[lipoprotein] + a 2-acyl-sn-glycero-3-phospholipid + H(+) [RHEA:48228]

Pathway: lipoprotein biosynthesis (N-acyl transfer) (protein modification) in Candidatus Methylopumilus turicensis.
